Pentose and glucuronate interconversions - Bombus affinis (rusty patched bumble bee)
KEGG pathway baff00040
Organism: Bombus affinis (rusty patched bumble bee) (Eukaryotes > Animals > Insects > Hymenoptera)
Genes are placed on KEGG's reference pathway by orthology. The organism may not use every step.
Class: Metabolism > Carbohydrate metabolism

Glucuronate pathway (uronate pathway) (module M00014, complete in this genome)
1. UDP-glucose <=> UDP-glucuronate. UDP-glucose + H2O + 2 NAD+ <=> UDP-glucuronate + 2 NADH + 2 H+ (R00286, EC 1.1.1.22). Catalysed by UDPglucose 6-dehydrogenase: sgl (126915229).
2. UDP-glucuronate <=> beta-D-Glucuronoside. UDP-glucuronate + ROH <=> UDP + beta-D-Glucuronoside (R01383, EC 2.4.1.17). Catalysed by glucuronosyltransferase: 126914046, 126914154, 126917896, 126917897, 126917898, 126919240, 126919372.
3. beta-D-Glucuronoside => D-Glucuronate. H2O + beta-D-Glucuronoside <=> D-Glucuronate + Alcohol (R01478, EC 3.2.1.31). Catalysed by beta-glucuronidase: 126920299.
4. D-Glucuronate <=> L-Gulonate. L-Gulonate + NADP+ <=> D-Glucuronate + NADPH + H+ (R01481, EC 1.1.1.2). Catalysed by alcohol dehydrogenase (NADP+): 126922262, 126923601.
5. L-Gulonate <=> 3-Dehydro-L-gulonate. L-Gulonate + NAD+ <=> 3-Dehydro-L-gulonate + NADH + H+ (R02640, EC 1.1.1.45). Catalysed by L-gulonate 3-dehydrogenase: Had1 (126921377).
6. 3-Dehydro-L-gulonate <=> L-Xylulose. 3-Dehydro-L-gulonate <=> L-Xylulose + CO2 (R01905, EC 4.1.1.34). Catalysed by dehydro-L-gulonate decarboxylase: 126921762.
7. L-Xylulose <=> Xylitol. Xylitol + NADP+ <=> L-Xylulose + NADPH + H+ (R01904, EC 1.1.1.10). Catalysed by L-xylulose reductase: 126924042.
8. Xylitol <=> D-Xylulose. Xylitol + NAD+ <=> D-Xylulose + NADH + H+ (R01896, EC 1.1.1.14). Catalysed by L-iditol 2-dehydrogenase: 126915122.
9. D-Xylulose <=> D-Xylulose 5-phosphate. ATP + D-Xylulose <=> ADP + D-Xylulose 5-phosphate (R01639, EC 2.7.1.17). Catalysed by xylulokinase: 126914047.

Further reactions
- D-Glucose 1-phosphate => UDP-glucose. UTP + D-Glucose 1-phosphate <=> Diphosphate + UDP-glucose (R00289, EC 2.7.7.9). Catalysed by UTP--glucose-1-phosphate uridylyltransferase: UGP (126925585).
- Xylitol <=> D-Xylose. Xylitol + NADP+ <=> D-Xylose + NADPH + H+ (R01431, EC 1.1.1.21). Catalysed by aldehyde reductase: 126924293, 126924294, 126924295, 126924296.
- D-Xylose => D-Xylonolactone. D-Xylose + NADP+ <=> D-Xylonolactone + NADPH + H+ (R01430, EC 1.1.1.179). Catalysed by dihydrodiol dehydrogenase / D-xylose 1-dehydrogenase (NADP): 126917848, 126927394, 126927654, 126927655.
- D-Ribulose 5-phosphate <=> D-Xylulose 5-phosphate (R01529, EC 5.1.3.1). Catalysed by ribulose-phosphate 3-epimerase: Rpe (126917085).
- D-Ribulose <=> D-Ribulose 5-phosphate. ATP + D-Ribulose <=> ADP + D-Ribulose 5-phosphate (R01526, EC 2.7.1.47). Catalysed by D-ribulokinase: 126922232.
- L-Arabitol <=> L-Arabinose. L-Arabitol + NAD+ <=> L-Arabinose + NADH + H+ (R01758, EC 1.1.1.21). Catalysed by aldehyde reductase: 126924293, 126924294, 126924295, 126924296.
- L-Arabitol <=> L-Arabinose. L-Arabitol + NADP+ <=> L-Arabinose + NADPH + H+ (R01759, EC 1.1.1.21). Catalysed by aldehyde reductase: 126924293, 126924294, 126924295, 126924296.

Modules complete in this genome
- Glucuronate pathway (uronate pathway) (M00014)
